# Mismatch repair - Croceicoccus naphthovorans
KEGG pathway cna03430
Organism: Croceicoccus naphthovorans (Prokaryotes > Bacteria > Alphaproteobacteria > Croceicoccus)
Projected from a reference pathway through KEGG orthologs, so not all of it need apply to this organism.
Only part of this genome's gene assignments is listed here.
Class: Genetic Information Processing > Replication and repair

DNA mismatch repair (MMR) is a highly conserved biological pathway that plays a key role in maintaining genomic stability. MMR corrects DNA mismatches generated during DNA replication, thereby preventing mutations from becoming permanent in dividing cells. MMR also suppresses homologous recombination and was recently shown to play a role in DNA damage signaling. Defects in MMR are associated with genome-wide instability, predisposition to certain types of cancer including HNPCC, resistance to certain chemotherapeutic agents, and abnormalities in meiosis and sterility in mammalian systems. The Escherichia coli MMR pathway has been extensively studied and is well characterized. In E. coli, the mismatch-activated MutS-MutL-ATP complex licenses MutH to incise the nearest unmethylated GATC sequence. UvrD and an exonuclease generate a gap. This gap is filled by pol III and DNA ligase. The GATC sites are then methylated by Dam. Several human MMR proteins have been identified based on their homology to E. coli MMR proteins. These include human homologs of MutS and MutL. Although E. coli MutS and MutL proteins are homodimers, human MutS and MutL homologs are heterodimers. The role of hemimethylated dGATC sites as a signal for strand discrimination is not conserved from E. coli to human. Human MMR is presumed to be nick-directed in vivo, and is thought to discriminate daughter and template strands using a strand-specific nick.

## Genes
- AB433_11750: NAD-dependent DNA ligase LigA [K01972; EC 6.5.1.2]
- AB433_11545: DNA polymerase III subunit alpha [K02337; EC 2.7.7.7]
- AB433_07480: hypothetical protein [K02338; EC 2.7.7.7]
- AB433_11855: DNA polymerase III subunit beta [K02338; EC 2.7.7.7]
- AB433_03060: DNA polymerase III subunit chi [K02339; EC 2.7.7.7]
- AB433_16980: DNA polymerase III subunit delta [K02340; EC 2.7.7.7]
- AB433_08785: DNA polymerase III subunit delta' [K02341; EC 2.7.7.7]
- AB433_14330: hypothetical protein [K02342; EC 2.7.7.7]
- AB433_16505: DNA polymerase III subunit epsilon [K02342; EC 2.7.7.7]
- AB433_12690: DNA polymerase III subunit gamma/tau [K02343; EC 2.7.7.7]
- AB433_00560: single-stranded DNA-binding protein [K03111]
- AB433_16000: exodeoxyribonuclease VII large subunit [K03601; EC 3.1.11.6]
- AB433_06865: exodeoxyribonuclease VII small subunit [K03602; EC 3.1.11.6]
- AB433_06170: DNA helicase II [K03657; EC 5.6.2.4]
- AB433_17085: ATP-depentend DNA helicase [K03657; EC 5.6.2.4]
- AB433_07685: DNA methyltransferase [K06223; EC 2.1.1.72]
